Lipopolysaccharide Biosynthesis / Recycling in Pseudomonas pohangensis DSM 17875
Subsystem of EMBL GEMs Pseudomonas pohangensis DSM 17875, a genome-scale metabolic model of Pseudomonas pohangensis DSM 17875. It holds 45 reactions and 26 genes.
The model file names no subsystems; reactions are grouped by the subsystem or pathway that their identifiers have in BiGG, VMH, KEGG or MetaCyc, so a group may be only a fragment of its pathway.

- D-Arabinose 5-phosphate + H2O + Phosphoenolpyruvate -> 3-Deoxy-D-manno-octulosonate 8-phosphate + Phosphate in the cytosol. 3-deoxy -D-manno-octulosonic -acid 8-phosphate synthase (EC 2.5.1.55), encoded by WP_090195787.1.
- H2O + 3-Deoxy-D-manno-octulosonate 8-phosphate -> 3-Deoxy-D-manno-2-octulosonate + Phosphate in the cytosol. 3-deoxy-manno-octulosonate-8-phosphatase (EC 3.1.3.45), encoded by WP_090192856.1.
- CTP + 3-Deoxy-D-manno-2-octulosonate -> CMP-3-deoxy-D-manno-octulosonate + Diphosphate in the cytosol. 3-deoxy-manno-octulosonate cytidylyltransferase (EC 2.7.7.38), encoded by WP_090195028.1.
- CMP-3-deoxy-D-manno-octulosonate + 2,3,2'3'-Tetrakis(beta-hydroxymyristoyl)-D-glucosaminyl-1,6-beta-D-glucosamine 1,4'-bisphosphate -> CMP + H+ + KDO-lipid IV(A) in the cytosol. 3-deoxy-D-manno-octulosonic acid transferase (EC 2.4.99.12), encoded by WP_090192732.1.
- CMP-3-deoxy-D-manno-octulosonate + KDO-lipid IV(A) -> CMP + H+ + KDO(2)-lipid IV(A) in the cytosol. 3-deoxy-D-manno-octulosonic acid transferase (EC 2.4.99.13), encoded by WP_090192732.1.
- Dodecanoyl-ACP (n-C12:0ACP) + KDO(2)-lipid IV(A) -> Acyl carrier protein + KDO(2)-lipid IV(A) with laurate in the cytosol. Endotoxin Synthesis (lauroyl transferase) (EC 2.3.1.241), encoded by WP_090193602.1 or WP_090198020.1.
- (R)-3-Hydroxytetradecanoyl-[acyl-carrier protein] + UDP-N-acetyl-D-glucosamine <-> Acyl carrier protein + UDP-3-O-(3-hydroxytetradecanoyl)-N-acetylglucosamine in the cytosol. UDP-N-acetylglucosamine acyltransferase (EC 2.3.1.129), encoded by WP_090195805.1 or (WP_090194993.1 and WP_090195805.1).
- H2O + UDP-3-O-(3-hydroxytetradecanoyl)-N-acetylglucosamine -> Acetate + UDP-3-O-(3-hydroxytetradecanoyl)-D-glucosamine in the cytosol. UDP-3-O-acetylglucosamine deacetylase (EC 3.5.1.108), encoded by WP_090192905.1.
- (R)-3-Hydroxytetradecanoyl-[acyl-carrier protein] + UDP-3-O-(3-hydroxytetradecanoyl)-D-glucosamine -> Acyl carrier protein + H+ + UDP-2,3-bis(3-hydroxytetradecanoyl)glucosamine in the cytosol. UDP-3-O-(3-hydroxymyristoyl)glucosamine acyltransferase (EC 2.3.1.191), encoded by WP_090195811.1.
- 2,3-Bis(3-hydroxytetradecanoyl)-beta-D-glucosaminyl 1-phosphate + UDP-2,3-bis(3-hydroxytetradecanoyl)glucosamine -> H+ + Lipid A Disaccharide + UDP in the cytosol. Lipid A disaccaride synthase (EC 2.4.1.182), encoded by WP_090195803.1.
- ATP + Lipid A Disaccharide -> ADP + H+ + 2,3,2'3'-Tetrakis(beta-hydroxymyristoyl)-D-glucosaminyl-1,6-beta-D-glucosamine 1,4'-bisphosphate in the cytosol. Tetraacyldisaccharide 4'kinase (EC 2.7.1.130), encoded by WP_090195034.1.
- H2O + UDP-2,3-bis(3-hydroxytetradecanoyl)glucosamine -> 2 H+ + 2,3-Bis(3-hydroxytetradecanoyl)-beta-D-glucosaminyl 1-phosphate + UMP in the cytosol. UDP-sugar hydrolase (EC 3.6.1.54), encoded by WP_090193665.1.
- KDO(2)-lipid IV(A) with laurate + Myristoyl-ACP (n-C14:0ACP) -> Acyl carrier protein + KDO(2)-lipid (A) in the cytosol. Endotoxin Synthesis (myristoyl transferase) (EC 2.3.1.243), no gene assigned.
- ADP-L-glycero-D-manno-heptose + KDO(2)-lipid (A) -> ADP + H+ + Heptosyl-kdo2-lipidA in the cytosol. Heptosyltransferase I (LPS core synthesis) (EC 2.4), encoded by WP_090196717.1.
- ADP-L-glycero-D-manno-heptose + Heptosyl-kdo2-lipidA -> ADP + H+ + Heptosyl-heptosyl-kdo2-lipidA in the cytosol. Heptosyltransferase II (LPS core synthesis) (EC 2), encoded by WP_090196720.1.
- Heptosyl-heptosyl-kdo2-lipidA + UDPglucose -> H+ + UDP + Glucosyl-heptosyl-heptosyl-kdo2-lipidA in the cytosol. Glucosyltransferase (LPS core synthesis) (glucosyl-(1->4Hep1)-heptosyl-(1->3)-heptosyl-(1->5)-kdo2-lipidA), no gene assigned.
- ADP-L-glycero-D-manno-heptose + Glucosyl-heptosyl-heptosyl-kdo2-lipidA -> ADP + H+ + Heptosyl-glucosyl-heptosyl-heptosyl-kdo2-lipidA in the cytosol. Heptosyltransferase (LPS core synthesis) (heptosyl-(1->3Hep2)-glucosyl-(1->4Hep1)-heptosyl-(1->3)-heptosyl-(1->5)-kdo2-lipidA), no gene assigned.
- ATP [cytosol] + H2O [cytosol] + Heptosyl-glucosyl-heptosyl-heptosyl-kdo2-lipidA [cytosol] -> ADP [cytosol] + H+ [cytosol] + Phosphate [cytosol] + Heptosyl-glucosyl-heptosyl-heptosyl-kdo2-lipidA [periplasm]. Geobacter metallireucens modelified lipid A transport via ABC system (periplasm), encoded by WP_090193972.1.
- Undecaprenyl phosphate-4-amino-4-deoxy-L-arabinose + Heptosyl-glucosyl-heptosyl-heptosyl-kdo2-lipidA -> Undecaprenyl phosphate + 4-Amino-4-deoxy-L-arabinose modified core oligosaccharide lipid A (G. metallireducens, variant 1) in the periplasm. 4-amino-4-deoxy-L-arabinotransferase (LPS lipid A modification, periplasmic face of membrane)), no gene assigned.
- ATP [cytosol] + H2O [cytosol] + 4-Amino-4-deoxy-L-arabinose modified core oligosaccharide lipid A (G. metallireducens, variant 1) [periplasm] -> ADP [cytosol] + H+ [cytosol] + Phosphate [cytosol] + 4-Amino-4-deoxy-L-arabinose modified core oligosaccharide lipid A (G. metallireducens, variant 1) [extracellular space]. G. metallireducens core lipid A transport via ABC system (periplasm to extracellular), no gene assigned.
- Undecaprenyl phosphate [periplasm] -> Undecaprenyl phosphate [cytosol]. Undecaprenyl phosphate transport (cytoplasm to periplasm), no gene assigned.
- ATP + Heptosyl-heptosyl-kdo2-lipidA -> ADP + H+ + Phospho-heptosyl-heptosyl-kdo2-lipidA in the cytosol. LPS heptose kinase I (LPS core synthesis), encoded by WP_090196712.1.
- ADP-L-glycero-D-manno-heptose + Phospho-heptosyl-heptosyl-kdo2-lipidA -> ADP + H+ + Heptosyl-phospho-heptosyl-heptosyl-kdo2-lipidA in the cytosol. Heptosyltransferase III (LPS core synthesis), no gene assigned.
- ATP + Heptosyl-phospho-heptosyl-heptosyl-kdo2-lipidA -> ADP + H+ + Phospho-heptosyl-phospho-heptosyl-heptosyl-kdo2-lipidA in the cytosol. LPS heptose kinase II (LPS core synthesis), no gene assigned.
- CMP-3-deoxy-D-manno-octulosonate + Phospho-heptosyl-phospho-heptosyl-heptosyl-kdo2-lipidA -> CMP + H+ + Kdo-phospho-heptosyl-phospho-heptosyl-heptosyl-kdo2-lipidA in the cytosol. 3-deoxy-D-manno-octulosonic acid transferase III (LPS core biosynthesis), no gene assigned.
- DTDP-L-rhamnose + Kdo-phospho-heptosyl-phospho-heptosyl-heptosyl-kdo2-lipidA -> DTDP + H+ + Inner core oligosaccharide lipid A (E coli) in the cytosol. Rhamnosyltransferase I (LPS core biosynthesis), no gene assigned.
- Inner core oligosaccharide lipid A (E coli) + UDPglucose -> Glucosyl-inner core oligosaccharide lipid A + H+ + UDP in the cytosol. Glucosyltransferase I (LPS core synthesis), encoded by WP_090196714.1.
- Glucosyl-inner core oligosaccharide lipid A + UDPglucose -> Galactosyl-glucosyl-inner core oligosaccharide lipid A + H+ + UDP in the cytosol. Galactosyltransferase I (LPS core synthesis), no gene assigned.
- Galactosyl-glucosyl-inner core oligosaccharide lipid A + UDPglucose -> Glucosyl-galactosyl-glucosyl-inner core oligosaccharide lipid A + H+ + UDP in the cytosol. Glucosyltransferase II (LPS core synthesis), no gene assigned.
- Glucosyl-galactosyl-glucosyl-inner core oligosaccharide lipid A + UDPglucose -> Glucosyl-glucosyl-galactosyl-glucosyl-inner core oligosaccharide lipid A + H+ + UDP in the cytosol. Glucosyltransferase III (LPS core synthesis), no gene assigned.
- ADP-L-glycero-D-manno-heptose + Glucosyl-glucosyl-galactosyl-glucosyl-inner core oligosaccharide lipid A -> ADP + Core oligosaccharide lipid A + H+ in the cytosol. Heptosyltransferase IV (LPS core synthesis) (EC 2.4.1.56), no gene assigned.
- ATP [cytosol] + Core oligosaccharide lipid A [cytosol] + H2O [cytosol] -> ADP [cytosol] + H+ [cytosol] + Phosphate [cytosol] + Core oligosaccharide lipid A [periplasm]. Core oligosaccharide lipid A transport via ABC system (periplasm), encoded by WP_090193278.1.
- Core oligosaccharide lipid A [periplasm] -> Core oligosaccharide lipid A [extracellular space]. Core oligosaccharide lipid A transport via vector (periplasm to extracellular), no gene assigned.
- ATP [cytosol] + H2O [cytosol] + KDO(2)-lipid (A) [cytosol] -> ADP [cytosol] + H+ [cytosol] + Phosphate [cytosol] + KDO(2)-lipid (A) [periplasm]. Lipid A transport via ABC system (periplasm), encoded by WP_090193278.1 or WP_090193972.1.
- KDO(2)-lipid (A) + Phosphatidylethanolamine (dihexadec-9enoyl, n-C16:1) -> 1,2-Diacyl-sn-glycerol (dihexadec-9-enoyl, n-C16:1) + Phosphoethanolamine KDO(2)-lipid (A) in the periplasm. Phosphoethanolamine transferase (c-C16:1), encoded by WP_090194477.1 or WP_090198584.1.
- Phosphoethanolamine KDO(2)-lipid (A) [periplasm] -> Phosphoethanolamine KDO(2)-lipid (A) [extracellular space]. Phosphoethanolamine lipid A transport via vector (periplasm to extracellular), no gene assigned.
- KDO(2)-lipid (A) + Phosphatidylethanolamine (dioctadec-11-enoyl, n-C18:1) -> 1,2-Diacyl-sn-glycerol (dioctadec-11-enoyl, n-C18:1) + Phosphoethanolamine KDO(2)-lipid (A) in the periplasm. Phosphoethanolamine transferase (c-C16:1), encoded by WP_090194477.1 or WP_090198584.1.
- Sedoheptulose 7-phosphate -> D-Glycero-D-manno-heptose 7-phosphate in the cytosol. Sedoheptulose 7-phosphate isomerase (EC 5.3.1.28), encoded by WP_090192886.1 or WP_090197797.1.
- ATP + D-Glycero-D-manno-heptose 7-phosphate -> ADP + D-Glycero-D-manno-heptose 1,7-bisphosphate + H+ in the cytosol. D-glycero-D-manno-heptose 7-phosphate kinase, encoded by WP_090196661.1.
- D-Glycero-D-manno-heptose 1,7-bisphosphate + H2O -> D-Glycero-D-manno-heptose 1-phosphate + Phosphate in the cytosol. D-glycero-D-manno-heptose 1,7-bisphosphate phosphatase, no gene assigned.
- ATP + D-Glycero-D-manno-heptose 1-phosphate + H+ -> ADP-D-glycero-D-manno-heptose + Diphosphate in the cytosol. D-glycero-D-manno-hepose 1-phosphate adenyltransferase (EC 2.7.7.70), encoded by WP_090196661.1.
- ADP-D-glycero-D-manno-heptose -> ADP-L-glycero-D-manno-heptose in the cytosol. ADP-D-glycero-D-manno-heptose epimerase (EC 5.1.3.20), encoded by WP_090192680.1.
- NAD+ + UDP-D-glucuronate -> CO2 + NADH + UDP-4-keto-pyranose in the cytosol. UDP-glucuronate C-4'' decarboxylase (EC 1.1.1.305), no gene assigned.
- L-Glutamate + UDP-4-keto-pyranose <-> 2-Oxoglutarate + Uridine 5''-diphospho-{beta}-4-deoxy-4-amino-L-arabinose in the cytosol. UDP-4''-ketopentose:UDP-4-amino-4-deoxy-L-arabinose aminotransferase (EC 2.6.1.87), encoded by WP_090196683.1.
- Undecaprenyl phosphate-4-amino-4-deoxy-L-arabinose [cytosol] -> Undecaprenyl phosphate-4-amino-4-deoxy-L-arabinose [periplasm]. Transport (cytoplasm to periplasm), no gene assigned.